Pathway: Pentose phosphate pathway - Candidatus Methanospirare jalkutatii
KEGG pathway mjk00030
Organism: Candidatus Methanospirare jalkutatii (Prokaryotes > Archaea > Methanobacteriota > Methanospirare)
Genes are placed on KEGG's reference pathway by orthology. The organism may not use every step.
Only part of this genome's gene assignments is listed here.
Class: Metabolism > Carbohydrate metabolism

Reactions:
- D-Ribulose 5-phosphate <=> D-Ribose 5-phosphate. D-Ribose 5-phosphate <=> D-Ribulose 5-phosphate (R01056, EC 5.3.1.6). Catalysed by ribose 5-phosphate isomerase A: rpiA (N2V74_07910).
- D-Fructose 1,6-bisphosphate <=> D-Glyceraldehyde 3-phosphate. D-Fructose 1,6-bisphosphate <=> Glycerone phosphate + D-Glyceraldehyde 3-phosphate (R01068, EC 4.1.2.13). Catalysed by fructose 1,6-bisphosphate aldolase/phosphatase: fbp (N2V74_06475).
- D-Fructose 1,6-bisphosphate => D-Fructose 6-phosphate. D-Fructose 1,6-bisphosphate + H2O <=> D-Fructose 6-phosphate + Orthophosphate (R00762, EC 3.1.3.11). Catalysed by fructose 1,6-bisphosphate aldolase/phosphatase: fbp.

Modules complete in this genome:
- Pentose phosphate pathway, archaea, fructose-6P => ribose-5P (M00580)
